Protein glycosylation in Acyrthosiphon pisum

Class: Protein modification. Proteins placed by automatic annotation (unreviewed entries).

Member: glycoprotein 6-alpha-L-fucosyltransferase (EC 2.4.1.68). Genes: 100163054 (X1XL71)
  N(4)-{beta-D-GlcNAc-(1->2)-alpha-D-Man-(1->3)-[beta-D-GlcNAc-(1->2)-alpha-D-Man-(1->6)]-beta-D-Man-(1->4)-beta-D-GlcNAc-(1->4)-beta-D-GlcNAc}-L-asparaginyl-[protein] + GDP-beta-L-fucose = an N(4)-{beta-D-GlcNAc-(1->2)-alpha-D-Man-(1->3)-[beta-D-GlcNAc-(1->2)-alpha-D-Man-(1->6)]-beta-D-Man-(1->4)-beta-D-GlcNAc-(1->4)-[alpha-L-Fuc-(1->6)]-beta-D-GlcNAc}-L-asparaginyl-[protein] + GDP + H(+) [RHEA:12985]
Member: GDP-Man:Man1GlcNAc2-PP-dolichol alpha-1,3-mannosyltransferase (EC 2.4.1.132); GDP-Man:Man2GlcNAc2-PP-dolichol alpha-1,6-mannosyltransferase (EC 2.4.1.257). Genes: ACYPI005896 (C4WX87)
  a beta-D-Man-(1->4)-beta-D-GlcNAc-(1->4)-alpha-D-GlcNAc-diphospho-di-trans,poly-cis-dolichol + GDP-alpha-D-mannose = an alpha-D-Man-(1->3)-beta-D-Man-(1->4)-beta-D-GlcNAc-(1->4)-alpha-D-GlcNAc-diphospho-di-trans,poly-cis-dolichol + GDP + H(+) [RHEA:29515]
  an alpha-D-Man-(1->3)-beta-D-Man-(1->4)-beta-D-GlcNAc-(1->4)-alpha-D-GlcNAc-diphospho-di-trans,poly-cis-dolichol + GDP-alpha-D-mannose = an alpha-D-Man-(1->3)-[alpha-D-Man-(1->6)]-beta-D-Man-(1->4)-beta-D-GlcNAc-(1->4)-alpha-D-GlcNAc-diphospho-di-trans,poly-cis-dolichol + GDP + H(+) [RHEA:29519]
Member: ditrans,polycis-polyprenyl diphosphate synthase [(2E,6E)-farnesyl diphosphate specific] (EC 2.5.1.87). Genes: ACYPI27127 (C4WVG0)
  n isopentenyl diphosphate + (2E,6E)-farnesyl diphosphate = a di-trans,poly-cis-polyprenyl diphosphate + n diphosphate [RHEA:53008]
Other members. Genes: ACYPI000222 (C4WW96), 100574241 (A0A8R1TGY0), 100164916 (A0A8R1XF35)
